Mismatch repair - Osmia lignaria (orchard mason bee)
KEGG pathway olg03430
Organism: Osmia lignaria (orchard mason bee) (Eukaryotes > Animals > Insects > Hymenoptera)
The steps and any description are KEGG's general ones. This genome's genes are matched to them by orthology.
Class: Genetic Information Processing > Replication and repair

## Genes
* 117609488: single-stranded DNA-binding protein, mitochondrial [K03111]
* 117605411: mismatch repair endonuclease PMS2 [K10858]
* 117603903: DNA mismatch repair protein Mlh1 [K08734]
* 117601459: probable DNA mismatch repair protein Msh6 [K08737]
* 117601026: DNA mismatch repair protein Msh2 [K08735]
* 117605634: replication factor C subunit 1 [K10754]
* 117600208: replication factor C subunit 2 [K10755]
* 117602206: replication factor C subunit 4 [K10755]
* 117602578: replication factor C subunit 5 [K10756]
* 117604331: replication factor C subunit 3 [K10756]
* 117605907: proliferating cell nuclear antigen [K04802]
* 117611820: exonuclease 1 isoform X1 [K10746; EC 3.1.-.-]
* 117603003: replication protein A 70 kDa DNA-binding subunit [K07466]
* 117608240: replication protein A 32 kDa subunit-like [K10739]
* 117608281: replication protein A 32 kDa subunit-like [K10739]
* 117601897: replication protein A 14 kDa subunit-like [K10740]
* 117611119: DNA polymerase delta catalytic subunit isoform X1 [K02327; EC 2.7.7.7]
* 117609208: DNA polymerase delta subunit 2-like [K02328]
* 117603651: DNA polymerase delta subunit 2-like isoform X1 [K02328]
* 117603031: DNA polymerase delta subunit 3-like isoform X1 [K03504]
* 117605405: DNA ligase 1 isoform X1 [K10747; EC 6.5.1.1, 6.5.1.6, 6.5.1.7]
